Aminobenzoate degradation - Methylomonas methanica
KEGG pathway mmt00627
Organism: Methylomonas methanica (Prokaryotes > Bacteria > other Gammaproteobacteria > Methylomonas)
Genes are placed on KEGG's reference pathway by orthology. The organism may not use every step.
Class: Metabolism > Xenobiotics biodegradation and metabolism

Reactions
  Benzoyl phosphate => Benzoate. Benzoyl phosphate + H2O <=> Benzoate + Orthophosphate (R01421, EC 3.6.1.7). Catalysed by acylphosphatase: Metme_4111.
  Phenol => 4-Hydroxybenzoate. 4-Hydroxybenzoate <=> Phenol + CO2 (R01238, EC 4.1.1.61). Catalysed by flavin prenyltransferase: Metme_0741.
  Benzonitrile => Benzoate. Benzonitrile + 2 H2O <=> Benzoate + Ammonia (R05591, EC 3.5.5.1). Catalysed by nitrilase: Metme_3131.
